Chorismate biosynthesis in Salibacterium halotolerans

Class: Metabolic intermediate biosynthesis. Proteins placed by automatic annotation (unreviewed entries).

Sub-pathway: chorismate from D-erythrose 4-phosphate and phosphoenolpyruvate
Step 2 of 7: 3-dehydroquinate synthase (EC 4.2.3.4). Genes: aroB (SAMN05518683_10542, A0A1I5Q6C9)
  7-phospho-2-dehydro-3-deoxy-D-arabino-heptonate = 3-dehydroquinate + phosphate [RHEA:21968]
Step 3 of 7: 3-dehydroquinate dehydratase (EC 4.2.1.10). Genes: aroD (SAMN05518683_101131, A0A1I5L7A6)
  3-dehydroquinate = 3-dehydroshikimate + H2O [RHEA:21096]
Step 4 of 7: shikimate dehydrogenase (NADP(+)) (EC 1.1.1.25); quinate/shikimate dehydrogenase [NAD(P)(+)] (EC 1.1.1.282); quinate/shikimate dehydrogenase (NAD(+)) (EC 1.1.1.24). Genes: aroE (SAMN05518683_10399, A0A1I5NDY7)
  shikimate + NADP(+) = 3-dehydroshikimate + NADPH + H(+) [RHEA:17737]
  L-quinate + NAD(+) = 3-dehydroquinate + NADH + H(+) [RHEA:22364]
  shikimate + NAD(+) = 3-dehydroshikimate + NADH + H(+) [RHEA:17741]
Step 5 of 7: shikimate kinase (EC 2.7.1.71). Genes: aroK (SAMN05518683_101132, A0A1I5L7J1)
  shikimate + ATP = 3-phosphoshikimate + ADP + H(+) [RHEA:13121]
Step 6 of 7: 3-phosphoshikimate 1-carboxyvinyltransferase (EC 2.5.1.19). Genes: aroA (SAMN05518683_11589, A0A1I5VA80)
  3-phosphoshikimate + phosphoenolpyruvate = 5-O-(1-carboxyvinyl)-3-phosphoshikimate + phosphate [RHEA:21256]
Step 7 of 7: chorismate synthase (EC 4.2.3.5). Genes: aroC (SAMN05518683_10541, A0A1I5Q630)
  5-O-(1-carboxyvinyl)-3-phosphoshikimate = chorismate + phosphate [RHEA:21020]
